Target: Ss18l1
Organism: Rattus norvegicus (translated from human by orthology)
Evidence: text mining, prediction, high-throughput screens or automatic expansion of pathway diagrams; not curated as such by hand
Identifier: A0A8I5ZQS4

Text-mined or predicted regulation:
Transcription factors without a cited paper, each regulates transcription of Ss18l1: A0A8I5ZMQ8, A6IHU9, Ets1, Hnf4a, Mitf, Tfap2c [PAZAR, DoRothEA confidence D]; Cux1, Mbd2 [ReMap, DoRothEA confidence D]; Egr1 [JASPAR, PAZAR, ReMap, DoRothEA confidence B]; Esrra, Taf1 [ENCODE-proximal]